# Pyruvate metabolism - Aeribacillus pallidus
KEGG pathway apak00620
Organism: Aeribacillus pallidus (Prokaryotes > Bacteria > Bacilli > Aeribacillus)
Genes are placed on KEGG's reference pathway by orthology. The organism may not use every step.
Class: Metabolism > Carbohydrate metabolism

[Pyruvate oxidation, pyruvate => acetyl-CoA (module M00307, complete in this genome)]
(1) Pyruvate + Thiamin diphosphate => 2-(alpha-Hydroxyethyl)thiamine diphosphate. Pyruvate + Thiamin diphosphate <=> 2-(alpha-Hydroxyethyl)thiamine diphosphate + CO2 (R00014, EC 1.2.4.1). Catalysed by pyruvate dehydrogenase E1 component subunit alpha: AP3564_12580; pyruvate dehydrogenase E1 component subunit beta: AP3564_12585.
(2) 2-(alpha-Hydroxyethyl)thiamine diphosphate + Enzyme N6-(lipoyl)lysine <=> [Dihydrolipoyllysine-residue acetyltransferase] S-acetyldihydrolipoyllysine + Thiamin diphosphate (R03270, EC 1.2.4.1). Catalysed by pyruvate dehydrogenase E1 component subunit alpha: AP3564_12580; pyruvate dehydrogenase E1 component subunit beta: AP3564_12585.
(3) [Dihydrolipoyllysine-residue acetyltransferase] S-acetyldihydrolipoyllysine <=> Acetyl-CoA + Enzyme N6-(dihydrolipoyl)lysine. Acetyl-CoA + Enzyme N6-(dihydrolipoyl)lysine <=> CoA + [Dihydrolipoyllysine-residue acetyltransferase] S-acetyldihydrolipoyllysine (R02569, EC 2.3.1.12). Catalysed by pyruvate dehydrogenase E2 component (dihydrolipoyllysine-residue acetyltransferase): AP3564_04375, AP3564_07495, AP3564_02675, AP3564_12590.
  Alternative to steps 1-3: Pyruvate => Acetyl-CoA. Pyruvate + CoA + NAD+ <=> Acetyl-CoA + CO2 + NADH + H+ (R00209, EC 1.2.1.104). Catalysed by pyruvate dehydrogenase E1 component subunit alpha: AP3564_12580; pyruvate dehydrogenase E1 component subunit beta: AP3564_12585; dihydrolipoyl dehydrogenase: AP3564_17790, AP3564_12595, AP3564_07500; pyruvate dehydrogenase E2 component (dihydrolipoyllysine-residue acetyltransferase): AP3564_04375, AP3564_07495, AP3564_02675, AP3564_12590. Alternatively: 2 Reduced ferredoxin + Acetyl-CoA + CO2 + 2 H+ <=> 2 Oxidized ferredoxin + Pyruvate + CoA (R01196, EC 1.2.7.11). Catalysed by 2-oxoglutarate/2-oxoacid ferredoxin oxidoreductase subunit alpha: AP3564_15830; 2-oxoglutarate/2-oxoacid ferredoxin oxidoreductase subunit beta: AP3564_15825.
(4) Enzyme N6-(dihydrolipoyl)lysine <=> Enzyme N6-(lipoyl)lysine. Enzyme N6-(dihydrolipoyl)lysine + NAD+ <=> Enzyme N6-(lipoyl)lysine + NADH + H+ (R07618, EC 1.8.1.4). Catalysed by dihydrolipoyl dehydrogenase: AP3564_17790, AP3564_12595, AP3564_07500.

[Phosphate acetyltransferase-acetate kinase pathway, acetyl-CoA => acetate (module M00579, complete in this genome)]
(1) Acetyl-CoA <=> Acetyl phosphate. Acetyl-CoA + Orthophosphate <=> CoA + Acetyl phosphate (R00230, EC 2.3.1.8). Catalysed by phosphate acetyltransferase: AP3564_04140.
(2) Acetyl phosphate <=> Acetate. ATP + Acetate <=> ADP + Acetyl phosphate (R00315, EC 2.7.2.1). Catalysed by acetate kinase: AP3564_19470.

[Further reactions]
  Oxaloacetate <=> (S)-Malate. (S)-Malate + NAD+ <=> Oxaloacetate + NADH + H+ (R00342, EC 1.1.1.37). Catalysed by malate dehydrogenase: AP3564_13400, AP3564_19360.
  Phosphoenolpyruvate => Pyruvate. ATP + Pyruvate <=> ADP + Phosphoenolpyruvate (R00200, EC 2.7.1.40). Catalysed by pyruvate kinase: AP3564_19380.
  Acetyl phosphate => Acetate. Acetyl phosphate + H2O <=> Acetate + Orthophosphate (R00317, EC 3.6.1.7). Catalysed by acylphosphatase: AP3564_17680.
  Acetate <=> Acetyl adenylate. ATP + Acetate <=> Diphosphate + Acetyl adenylate (R00316, EC 6.2.1.1). Catalysed by acetyl-CoA synthetase: AP3564_03285.
  Acetyl adenylate <=> Acetyl-CoA. Acetyl adenylate + CoA <=> AMP + Acetyl-CoA (R00236, EC 6.2.1.1). Catalysed by acetyl-CoA synthetase: AP3564_03285.
  Acetyl-CoA => Acetoacetyl-CoA. 2 Acetyl-CoA <=> CoA + Acetoacetyl-CoA (R00238, EC 2.3.1.9). Catalysed by acetyl-CoA C-acetyltransferase: AP3564_02815, AP3564_08125.
  Acetyl-CoA => (S)-Malate. (S)-Malate + CoA <=> Acetyl-CoA + H2O + Glyoxylate (R00472, EC 2.3.3.9). Catalysed by malate synthase: AP3564_06280, AP3564_09780.
  (S)-Malate <=> Pyruvate. (S)-Malate + NAD+ <=> Pyruvate + CO2 + NADH + H+ (R00214, EC 1.1.1.38). Catalysed by malate dehydrogenase (oxaloacetate-decarboxylating): AP3564_19400.
  Pyruvate => Oxaloacetate. ATP + Pyruvate + HCO3- <=> ADP + Orthophosphate + Oxaloacetate (R00344, EC 6.4.1.1). Catalysed by pyruvate carboxylase: AP3564_12750.
  Acetate <=> Acetyl-CoA. Succinyl-CoA + Acetate <=> Acetyl-CoA + Succinate (R10343, EC 2.8.3.18). Catalysed by succinyl-CoA:acetate CoA-transferase: AP3564_08635.
  Acetyl-CoA => Malonyl-CoA. ATP + Acetyl-CoA + HCO3- <=> ADP + Orthophosphate + Malonyl-CoA (R00742, EC 6.4.1.2). Catalysed by acetyl-CoA carboxylase, biotin carboxylase subunit: AP3564_14255, AP3564_17865, AP3564_15630; acetyl-CoA carboxylase carboxyl transferase subunit alpha: AP3564_19390; acetyl-CoA carboxylase carboxyl transferase subunit beta: AP3564_19395; acetyl-CoA carboxylase biotin carboxyl carrier protein: AP3564_14260, AP3564_17870, AP3564_15635.
  Acetyl-CoA => alpha-Isopropylmalate. alpha-Isopropylmalate + CoA <=> Acetyl-CoA + 3-Methyl-2-oxobutanoic acid + H2O (R01213, EC 2.3.3.13). Catalysed by 2-isopropylmalate synthase: AP3564_19065.
  Oxaloacetate <=> Phosphoenolpyruvate. ATP + Oxaloacetate <=> ADP + Phosphoenolpyruvate + CO2 (R00341, EC 4.1.1.49). Catalysed by phosphoenolpyruvate carboxykinase (ATP): AP3564_09560.
  Phosphoenolpyruvate => Pyruvate. Nucleoside triphosphate + Pyruvate <=> NDP + Phosphoenolpyruvate (R02320, EC 2.7.1.40). Catalysed by pyruvate kinase: AP3564_19380.
  Oxaloacetate => Pyruvate. Oxaloacetate + 2 Sodium cation <=> Pyruvate + CO2 + 2 Sodium cation (R12212, EC 7.2.4.2). Catalysed by oxaloacetate decarboxylase (Na+ extruding) subunit alpha: AP3564_15640.
  (S)-Malate <=> Fumarate. (S)-Malate <=> Fumarate + H2O (R01082, EC 4.2.1.2). Catalysed by fumarate hydratase, class I: AP3564_01660; fumarate hydratase, class II: AP3564_08840.
  (S)-Malate <=> Oxaloacetate. (S)-Malate + FAD <=> Oxaloacetate + FADH2 (R01257, EC 1.1.5.4). Catalysed by malate dehydrogenase (quinone): AP3564_01095.
  (S)-Lactate <=> Pyruvate. (S)-Lactate + NAD+ <=> Pyruvate + NADH + H+ (R00703, EC 1.1.1.27). Catalysed by L-lactate dehydrogenase: AP3564_04575.
  Acetaldehyde <=> Acetyl-CoA. Acetaldehyde + CoA + NAD+ <=> Acetyl-CoA + NADH + H+ (R00228, EC 1.2.1.10). Catalysed by acetaldehyde dehydrogenase (acetylating): AP3564_14095; acetaldehyde dehydrogenase: AP3564_06565.
  Acetaldehyde <=> Acetate. Acetaldehyde + NAD+ + H2O <=> Acetate + NADH + H+ (R00710, EC 1.2.1.3). Catalysed by aldehyde dehydrogenase (NAD+): AP3564_13315, AP3564_02695, AP3564_13090, AP3564_14975.
  Ethanol <=> Acetaldehyde. Ethanol + NAD+ <=> Acetaldehyde + NADH + H+ (R00754, EC 1.1.1.1). Catalysed by alcohol dehydrogenase, propanol-preferring: AP3564_02700.
  (R)-S-Lactoylglutathione => (R)-Lactate. (R)-S-Lactoylglutathione + H2O <=> Glutathione + (R)-Lactate (R01736, EC 3.1.2.6). Catalysed by hydroxyacylglutathione hydrolase: AP3564_18100.
  Methylglyoxal <=> (S)-Lactaldehyde. (S)-Lactaldehyde + NADP+ <=> Methylglyoxal + NADPH + H+ (R02260, EC 1.1.1.283). Catalysed by methylglyoxal/glyoxal reductase: AP3564_02835.

[Other genes on the map]
  AP3564_00555: bifunctional glyoxylate/hydroxypyruvate reductase B [K00090; EC 1.1.1.79, 1.1.1.81, 1.1.1.215]

[Compounds on the reference map, across all species]
Pyruvate; Acetyl-CoA; Acetate; Oxaloacetate; Succinate; Formate; Thiamin diphosphate; Phosphoenolpyruvate; Malonyl-CoA; Acetaldehyde; Fumarate; (S)-Malate; (S)-Lactate; Acetyl phosphate; (R)-Lactate; Acetoacetyl-CoA; (S)-Lactaldehyde; Ethanol; Methylglyoxal; (R)-Lactaldehyde; (R)-2-Hydroxybutane-1,2,4-tricarboxylate; (R)-2-Ethylmalate; alpha-Isopropylmalate; Acetylenedicarboxylate; (R)-S-Lactoylglutathione; 2-Hydroxyethylenedicarboxylate; 2-(alpha-Hydroxyethyl)thiamine diphosphate; Acetyl adenylate; 2-Propylmalate; Enzyme N6-(lipoyl)lysine; Enzyme N6-(dihydrolipoyl)lysine; [Dihydrolipoyllysine-residue acetyltransferase] S-acetyldihydrolipoyllysine

[Modules complete in this genome]
  Phosphate acetyltransferase-acetate kinase pathway, acetyl-CoA => acetate (M00579)
  Pyruvate oxidation, pyruvate => acetyl-CoA (M00307)

[Related pathways]
  Glycolysis / Gluconeogenesis; Citrate cycle (TCA cycle); Fatty acid biosynthesis; Alanine, aspartate and glutamate metabolism; Glycine, serine and threonine metabolism; Valine, leucine and isoleucine biosynthesis; Lysine biosynthesis; Glyoxylate and dicarboxylate metabolism; Propanoate metabolism; Butanoate metabolism; Nicotinate and nicotinamide metabolism
